Organism: Phyllostachys edulis
Source: MapMan bin assignment (PLAZA 5.0)

Genes assigned to this bin (12):
PH02Gene51449, PH02Gene09681, PH02Gene07001, PH02Gene45538, PH02Gene32299, PH02Gene32429, PH02Gene27441, PH02Gene27080, PH02Gene49412, PH02Gene04237, PH02Gene35533, PH02Gene01341

MapMan bin: Photosynthesis > photophosphorylation > photosystem II > LHC-II complex > component LHCb1/2/3
Identifier: 1.1.1.1.1
Parent bin: Photosynthesis > photophosphorylation > photosystem II > LHC-II complex
